# Multi-process regulation > UPR (Unfolded Protein Response) signalling > S1P/S2P-bZIP17/28 pathway

Organism: Cenchrus purpureus
Source: MapMan bin assignment (PLAZA 5.0)

Multi-process regulation > UPR (Unfolded Protein Response) signalling > S1P/S2P-bZIP17/28 pathway > transcription factor protease (S1P) (2):
- GWHGAORA053501
- GWHGAORA017229

Multi-process regulation > UPR (Unfolded Protein Response) signalling > S1P/S2P-bZIP17/28 pathway > transcription factor protease (S2P) (2):
- GWHGAORA032226
- GWHGAORA044146

Multi-process regulation > UPR (Unfolded Protein Response) signalling > S1P/S2P-bZIP17/28 pathway > transcription factor (bZIP17/28) (5):
GWHGAORA002966, GWHGAORA006093, GWHGAORA006116, GWHGAORA037941, GWHGAORA049760

Multi-process regulation > UPR (Unfolded Protein Response) signalling > S1P/S2P-bZIP17/28 pathway > regulatory co-chaperone (BAG7) (5):
- GWHGAORA014851
- GWHGAORA017719
- GWHGAORA053967
- GWHGAORA053978
- GWHGAORA057927

Identifier: 27.11.2
Parent bin: Multi-process regulation > UPR (Unfolded Protein Response) signalling
Child terms with annotated genes: Multi-process regulation > UPR (Unfolded Protein Response) signalling > S1P/S2P-bZIP17/28 pathway > transcription factor protease (S1P) (2); Multi-process regulation > UPR (Unfolded Protein Response) signalling > S1P/S2P-bZIP17/28 pathway > transcription factor protease (S2P) (2); Multi-process regulation > UPR (Unfolded Protein Response) signalling > S1P/S2P-bZIP17/28 pathway > transcription factor (bZIP17/28) (5); Multi-process regulation > UPR (Unfolded Protein Response) signalling > S1P/S2P-bZIP17/28 pathway > regulatory co-chaperone (BAG7) (5)
